A KEGG organism pathway
Organism: Echinococcus granulosus (hydatid tapeworm) (Eukaryotes > Animals > other Protostomes > Flatworms)
Genes are placed on KEGG's reference pathway by orthology. The organism may not use every step.
Only part of this genome's gene assignments is listed here.

## Reactions
  1-(1-Alkenyl)-sn-glycero-3-phosphoethanolamine => 1-(1-Alkenyl)-sn-glycero-3-phosphate. 1-(1-Alkenyl)-sn-glycero-3-phosphoethanolamine + H2O <=> 1-(1-Alkenyl)-sn-glycero-3-phosphate + Ethanolamine (R07388, EC 3.1.4.39). Catalysed by lysophospholipase D: EGR_05931.
  O-1-Alk-1-enyl-2-acyl-sn-glycero-3-phosphoethanolamine <=> 1-Alkenyl-2-acylglycerol. O-1-Alk-1-enyl-2-acyl-sn-glycero-3-phosphoethanolamine + CMP <=> 1-Alkenyl-2-acylglycerol + CDP-ethanolamine (R07384, EC 2.7.8.1). Catalysed by ethanolaminephosphotransferase: EGR_02510.
  O-1-Alk-1-enyl-2-acyl-sn-glycero-3-phosphoethanolamine => 2-Acyl-1-(1-alkenyl)-sn-glycero-3-phosphate. O-1-Alk-1-enyl-2-acyl-sn-glycero-3-phosphoethanolamine + H2O <=> 2-Acyl-1-(1-alkenyl)-sn-glycero-3-phosphate + Ethanolamine (R07385, EC 3.1.4.4). Catalysed by phospholipase D1/2: EGR_06663, EGR_06664; phospholipase D3/4: EGR_05221.
  2-Acetyl-1-alkyl-sn-glycero-3-phosphocholine => 1-Organyl-2-lyso-sn-glycero-3-phosphocholine. 2-Acetyl-1-alkyl-sn-glycero-3-phosphocholine + H2O <=> 1-Organyl-2-lyso-sn-glycero-3-phosphocholine + Acetate (R04452, EC 3.1.1.47). Catalysed by platelet-activating factor acetylhydrolase IB subunit alpha: EGR_02090; platelet-activating factor acetylhydrolase IB subunit beta/gamma: EGR_04096.
  1-Organyl-2-lyso-sn-glycero-3-phosphocholine => 2-Acetyl-1-alkyl-sn-glycero-3-phosphocholine. Acetyl-CoA + 1-Organyl-2-lyso-sn-glycero-3-phosphocholine <=> CoA + 2-Acetyl-1-alkyl-sn-glycero-3-phosphocholine (R03437, EC 2.3.1.67). Catalysed by lysophosphatidylcholine acyltransferase / lyso-PAF acetyltransferase: EGR_10138.
  1-Organyl-2-lyso-sn-glycero-3-phosphocholine => 1-Radyl-2-acyl-sn-glycero-3-phosphocholine. Acyl-CoA + 1-Organyl-2-lyso-sn-glycero-3-phosphocholine <=> CoA + 1-Radyl-2-acyl-sn-glycero-3-phosphocholine (R03438, EC 2.3.1.23). Catalysed by lysophosphatidylcholine acyltransferase / lyso-PAF acetyltransferase: EGR_10138.
  2-Acyl-1-alkyl-sn-glycero-3-phosphate => 1-Alkyl-2-acylglycerol. 2-Acyl-1-alkyl-sn-glycero-3-phosphate + H2O <=> 1-Alkyl-2-acylglycerol + Orthophosphate (R04162, EC 3.1.3.4). Catalysed by phospholipid phosphatase: EGR_09388, EGR_10190.
  1-Alkyl-2-acylglycerol => 1-Alkyl-2-acylglycerophosphoethanolamine. CDP-ethanolamine + 1-Alkyl-2-acylglycerol <=> CMP + 1-Alkyl-2-acylglycerophosphoethanolamine (R06364, EC 2.7.8.1). Catalysed by ethanolaminephosphotransferase: EGR_02510.

This pathway is Ether lipid metabolism - Echinococcus granulosus (hydatid tapeworm).
KEGG pathway egl00565
Class: Metabolism > Lipid metabolism
